Hexose metabolism in Cephaloticoccus capnophilus

Class: Carbohydrate metabolism. Proteins placed by automatic annotation (unreviewed entries).

Member: aldose 1-epimerase (EC 5.1.3.3). Genes: AXK12_03990 (A0A139SNH9)
  alpha-D-glucose = beta-D-glucose [RHEA:10264]
